Organism: Moorena producens 3L. Proteins placed by automatic annotation (unreviewed entries).

Member: D-alanine--D-alanine ligase (EC 6.3.2.4). Genes: ddl (LYNGBM3L_59460, F4XZS2)
  2 D-alanine + ATP = D-alanyl-D-alanine + ADP + phosphate + H(+) [RHEA:11224]
Member: UDP-N-acetylmuramate dehydrogenase (EC 1.3.1.98). Genes: murB (LYNGBM3L_24650, F4XMD4)
  UDP-N-acetyl-alpha-D-muramate + NADP(+) = UDP-N-acetyl-3-O-(1-carboxyvinyl)-alpha-D-glucosamine + NADPH + H(+) [RHEA:12248]
Member: glutamate racemase (EC 5.1.1.3). Genes: murI (LYNGBM3L_59540, F4XZT2)
  L-glutamate = D-glutamate [RHEA:12813]
Member: UDP-N-acetylmuramoyl-L-alanine--D-glutamate ligase (EC 6.3.2.9). Genes: murD (LYNGBM3L_37470, F4XQ15)
  UDP-N-acetyl-alpha-D-muramoyl-L-alanine + D-glutamate + ATP = UDP-N-acetyl-alpha-D-muramoyl-L-alanyl-D-glutamate + ADP + phosphate + H(+) [RHEA:16429]
Member: UDP-N-acetylglucosamine 1-carboxyvinyltransferase (EC 2.5.1.7). Genes: murA (LYNGBM3L_56230, F4XZ46)
  phosphoenolpyruvate + UDP-N-acetyl-alpha-D-glucosamine = UDP-N-acetyl-3-O-(1-carboxyvinyl)-alpha-D-glucosamine + phosphate [RHEA:18681]
Member: UDP-N-acetylmuramate--L-alanine ligase (EC 6.3.2.8). Genes: murC (LYNGBM3L_24630, F4XMD2)
  UDP-N-acetyl-alpha-D-muramate + L-alanine + ATP = UDP-N-acetyl-alpha-D-muramoyl-L-alanine + ADP + phosphate + H(+) [RHEA:23372]
Member: UDP-N-acetylmuramoyl-L-alanyl-D-glutamate--2,6-diaminopimelate ligase (EC 6.3.2.13). Genes: murE (LYNGBM3L_34390, F4XPL7)
  UDP-N-acetyl-alpha-D-muramoyl-L-alanyl-D-glutamate + meso-2,6-diaminopimelate + ATP = UDP-N-acetyl-alpha-D-muramoyl-L-alanyl-gamma-D-glutamyl-meso-2,6-diaminopimelate + ADP + phosphate + H(+) [RHEA:23676]
Member: peptidoglycan glycosyltransferase (EC 2.4.99.28). Genes: rodA (LYNGBM3L_32830, F4XUE4)
  [GlcNAc-(1->4)-Mur2Ac(oyl-L-Ala-gamma-D-Glu-L-Lys-D-Ala-D-Ala)](n)-di-trans,octa-cis-undecaprenyl diphosphate + beta-D-GlcNAc-(1->4)-Mur2Ac(oyl-L-Ala-gamma-D-Glu-L-Lys-D-Ala-D-Ala)-di-trans,octa-cis-undecaprenyl diphosphate = [GlcNAc-(1->4)-Mur2Ac(oyl-L-Ala-gamma-D-Glu-L-Lys-D-Ala-D-Ala)](n+1)-di-trans,octa-cis-undecaprenyl diphosphate + di-trans,octa-cis-undecaprenyl diphosphate + H(+) [RHEA:23708]
Member: UDP-N-acetylmuramoyl-tripeptide--D-alanyl-D-alanine ligase (EC 6.3.2.10). Genes: murF (LYNGBM3L_64410, F4Y1N2)
  D-alanyl-D-alanine + UDP-N-acetyl-alpha-D-muramoyl-L-alanyl-gamma-D-glutamyl-meso-2,6-diaminopimelate + ATP = UDP-N-acetyl-alpha-D-muramoyl-L-alanyl-gamma-D-glutamyl-meso-2,6-diaminopimeloyl-D-alanyl-D-alanine + ADP + phosphate + H(+) [RHEA:28374]
Member: phospho-N-acetylmuramoyl-pentapeptide-transferase (EC 2.7.8.13). Genes: mraY (LYNGBM3L_09210, F4XK21)
  UDP-N-acetyl-alpha-D-muramoyl-L-alanyl-gamma-D-glutamyl-meso-2,6-diaminopimeloyl-D-alanyl-D-alanine + di-trans,octa-cis-undecaprenyl phosphate = di-trans,octa-cis-undecaprenyl diphospho-N-acetyl-alpha-D-muramoyl-L-alanyl-D-glutamyl-meso-2,6-diaminopimeloyl-D-alanyl-D-alanine + UMP [RHEA:28386]
Member: undecaprenyldiphospho-muramoylpentapeptide beta-N-acetylglucosaminyltransferase (EC 2.4.1.227). Genes: murG (LYNGBM3L_66880, F4Y1S2)
  di-trans,octa-cis-undecaprenyl diphospho-N-acetyl-alpha-D-muramoyl-L-alanyl-D-glutamyl-meso-2,6-diaminopimeloyl-D-alanyl-D-alanine + UDP-N-acetyl-alpha-D-glucosamine = di-trans,octa-cis-undecaprenyl diphospho-[N-acetyl-alpha-D-glucosaminyl-(1->4)]-N-acetyl-alpha-D-muramoyl-L-alanyl-D-glutamyl-meso-2,6-diaminopimeloyl-D-alanyl-D-alanine + UDP + H(+) [RHEA:31227]
Member: lipid II isoglutaminyl synthase (glutamine-hydrolyzing) (EC 6.3.5.13); glutaminase (EC 3.5.1.2). Genes: gatD (LYNGBM3L_01480, F4XI86)
  beta-D-GlcNAc-(1->4)-Mur2Ac(oyl-L-Ala-gamma-D-Glu-L-Lys-D-Ala-D-Ala)-di-trans,octa-cis-undecaprenyl diphosphate + L-glutamine + ATP + H2O = beta-D-GlcNAc-(1->4)-Mur2Ac(oyl-L-Ala-D-isoglutaminyl-L-Lys-D-Ala-D-Ala)-di-trans,octa-cis-undecaprenyl diphosphate + L-glutamate + ADP + phosphate + H(+) [RHEA:57928]
  L-glutamine + H2O = L-glutamate + NH4(+) [RHEA:15889]
Member: lipid II isoglutaminyl synthase (glutamine-hydrolyzing) (EC 6.3.5.13). Genes: murT (LYNGBM3L_37870, F4XQ58)
  beta-D-GlcNAc-(1->4)-Mur2Ac(oyl-L-Ala-gamma-D-Glu-L-Lys-D-Ala-D-Ala)-di-trans,octa-cis-undecaprenyl diphosphate + L-glutamine + ATP + H2O = beta-D-GlcNAc-(1->4)-Mur2Ac(oyl-L-Ala-D-isoglutaminyl-L-Lys-D-Ala-D-Ala)-di-trans,octa-cis-undecaprenyl diphosphate + L-glutamate + ADP + phosphate + H(+) [RHEA:57928]
  beta-D-GlcNAc-(1->4)-Mur2Ac(oyl-L-Ala-gamma-D-Glu-L-Lys-D-Ala-D-Ala)-di-trans,octa-cis-undecaprenyl diphosphate + ATP = beta-D-GlcNAc-(1->4)-Mur2Ac(oyl-L-Ala-gamma-D-O-P-Glu-L-Lys-D-Ala-D-Ala)-di-trans,octa-cis-undecaprenyl diphosphate + ADP [RHEA:59488]
  beta-D-GlcNAc-(1->4)-Mur2Ac(oyl-L-Ala-gamma-D-O-P-Glu-L-Lys-D-Ala-D-Ala)-di-trans,octa-cis-undecaprenyl diphosphate + NH4(+) = beta-D-GlcNAc-(1->4)-Mur2Ac(oyl-L-Ala-D-isoglutaminyl-L-Lys-D-Ala-D-Ala)-di-trans,octa-cis-undecaprenyl diphosphate + phosphate + H(+) [RHEA:57932]
Other members. Genes: murJ (LYNGBM3L_19100, F4XM89), LYNGBM3L_44580 (F4XWM0), LYNGBM3L_66650 (F4Y1M5), LYNGBM3L_69260 (F4Y2J1), LYNGBM3L_72340 (F4Y3F3)

Pathway: peptidoglycan biosynthesis (cell wall biogenesis) in Moorena producens 3L.
